Amino acid metabolism > biosynthesis > glutamate family > histidine > imidazoleglycerol-phosphate synthase
Triticum turgidum, MapMan bin assignment (PLAZA 5.0)

Identifier: 4.1.1.2.5
Parent bin: Amino acid metabolism > biosynthesis > glutamate family > histidine

Genes assigned to this bin (2):
- TRITD4Bv1G133250
- TRITD4Av1G036970
